Pathway: Methane metabolism - Geomonas subterranea
KEGG pathway gsub00680
Organism: Geomonas subterranea (Prokaryotes > Bacteria > Thermodesulfobacteriota > Geomonas)
The steps and any description are KEGG's general ones. This genome's genes are matched to them by orthology.
Class: Metabolism > Energy metabolism

Formaldehyde assimilation, serine pathway (module M00346, partly present)
(1) Glycine => L-Serine. 5,10-Methylenetetrahydrofolate + Glycine + H2O <=> Tetrahydrofolate + L-Serine (R00945, EC 2.1.2.1). Catalysed by glycine hydroxymethyltransferase: KP001_10360.
(2) L-Serine => Hydroxypyruvate. Reaction R00588. No gene is listed for this step.
(3) Hydroxypyruvate => D-Glycerate. D-Glycerate + NAD+ <=> Hydroxypyruvate + NADH + H+ (R01388, EC 1.1.1.29). Catalysed by glycerate dehydrogenase: KP001_03255, KP001_14950.
(4) D-Glycerate => 2-Phospho-D-glycerate. D-Glycerate + ATP <=> 2-Phospho-D-glycerate + ADP (R08572, EC 2.7.1.165). Catalysed by glycerate 2-kinase: KP001_18970.
(5) 2-Phospho-D-glycerate <=> Phosphoenolpyruvate. 2-Phospho-D-glycerate <=> Phosphoenolpyruvate + H2O (R00658, EC 4.2.1.11). Catalysed by enolase 1/2/3: eno (KP001_20995).
(6) Phosphoenolpyruvate => Oxaloacetate. Orthophosphate + Oxaloacetate <=> H2O + Phosphoenolpyruvate + CO2 (R00345, EC 4.1.1.31). Catalysed by phosphoenolpyruvate carboxylase: KP001_15390.
(7) Oxaloacetate => (S)-Malate. (S)-Malate + NAD+ <=> Oxaloacetate + NADH + H+ (R00342, EC 1.1.1.37). Catalysed by malate dehydrogenase: mdh (KP001_09315).
(8) (S)-Malate => L-Malyl-CoA. Reaction R01256. No gene is listed for this step.
(9) L-Malyl-CoA => Glyoxylate. Reaction R00473. No gene is listed for this step.
(10) Glyoxylate => Glycine. Reaction R00588. No gene is listed for this step.

Methanogenesis, methylamine/dimethylamine/trimethylamine => methane (module M00563, partly present)
(1) Methylamine => 2-(Methylthio)ethanesulfonate. Reaction R09998. No gene is listed for this step.
(2) New starting compound: Dimethylamine => 2-(Methylthio)ethanesulfonate. Dimethylamine + Coenzyme M <=> 2-(Methylthio)ethanesulfonate + Methylamine (R09999, EC 2.1.1.247, 2.1.1.249). Catalysed by dimethylamine corrinoid protein: KP001_02400.
(3) New starting compound: Trimethylamine => 2-(Methylthio)ethanesulfonate. Reaction R09124. No gene is listed for this step.
(4) 2-(Methylthio)ethanesulfonate + Coenzyme B => Methane + Coenzyme M 7-mercaptoheptanoylthreonine-phosphate heterodisulfide. Reaction R04541. No gene is listed for this step.
(5) Coenzyme M 7-mercaptoheptanoylthreonine-phosphate heterodisulfide => Coenzyme B. Coenzyme B + Coenzyme M + 2 Oxidized ferredoxin <=> Coenzyme M 7-mercaptoheptanoylthreonine-phosphate heterodisulfide + 2 Reduced ferredoxin + 2 H+ (R11931, EC 1.8.7.3). Catalysed by heterodisulfide reductase subunit A2: KP001_01950, KP001_16575; heterodisulfide reductase subunit B2: KP001_16570; heterodisulfide reductase subunit C2: KP001_16565. Alternatively: Coenzyme B + Coenzyme M + 2 Coenzyme F420 + 2 Reduced ferredoxin + 2 H+ <=> Coenzyme M 7-mercaptoheptanoylthreonine-phosphate heterodisulfide + 2 Reduced coenzyme F420 + 2 Oxidized ferredoxin (R11928, EC 1.8.98.4). Catalysed by heterodisulfide reductase subunit A2: KP001_01950, KP001_16575; heterodisulfide reductase subunit B2: KP001_16570; heterodisulfide reductase subunit C2: KP001_16565. Alternatively: Coenzyme B + Coenzyme M + 2 Reduced ferredoxin + 2 H+ <=> Coenzyme M 7-mercaptoheptanoylthreonine-phosphate heterodisulfide + 2 Oxidized ferredoxin + 2 Hydrogen (R11943, EC 1.8.98.5). Catalysed by heterodisulfide reductase subunit A2: KP001_01950, KP001_16575; heterodisulfide reductase subunit B2: KP001_16570; heterodisulfide reductase subunit C2: KP001_16565; F420-non-reducing hydrogenase iron-sulfur subunit: KP001_01955, KP001_16580. Alternatively: Coenzyme B + Coenzyme M + 2 Reduced ferredoxin + 2 CO2 + 2 H+ <=> Coenzyme M 7-mercaptoheptanoylthreonine-phosphate heterodisulfide + 2 Oxidized ferredoxin + 2 Formate (R11944, EC 1.8.98.6). Catalysed by formate dehydrogenase (coenzyme F420) beta subunit: KP001_16585; heterodisulfide reductase subunit A2: KP001_01950, KP001_16575; heterodisulfide reductase subunit B2: KP001_16570; heterodisulfide reductase subunit C2: KP001_16565; F420-non-reducing hydrogenase iron-sulfur subunit: KP001_01955, KP001_16580.

Formaldehyde assimilation, xylulose monophosphate pathway (module M00344, partly present)
(1) Formaldehyde => Glycerone. Reaction R01440. No gene is listed for this step.
(2) Glycerone => Glycerone phosphate. Reaction R01011. No gene is listed for this step.
(3) Glycerone phosphate <=> D-Fructose 1,6-bisphosphate. D-Fructose 1,6-bisphosphate <=> Glycerone phosphate + D-Glyceraldehyde 3-phosphate (R01068, EC 4.1.2.13). Catalysed by fructose-bisphosphate aldolase, class II: KP001_21050.
(4) D-Fructose 1,6-bisphosphate => D-Fructose 6-phosphate. D-Fructose 1,6-bisphosphate + H2O <=> D-Fructose 6-phosphate + Orthophosphate (R00762, EC 3.1.3.11). Catalysed by fructose-1,6-bisphosphatase I: KP001_04195.

Further reactions
* Acetate <=> Acetyl phosphate. ATP + Acetate <=> ADP + Acetyl phosphate (R00315, EC 2.7.2.1). Catalysed by acetate kinase: KP001_04865, KP001_14710.
* Acetyl phosphate <=> Acetyl-CoA. Acetyl-CoA + Orthophosphate <=> CoA + Acetyl phosphate (R00230, EC 2.3.1.8). Catalysed by phosphate acetyltransferase: pta (KP001_04870).
* Acetate <=> Acetyl-CoA. ATP + Acetate + CoA <=> AMP + Diphosphate + Acetyl-CoA (R00235, EC 6.2.1.1). Catalysed by acetyl-CoA synthetase: KP001_20220.
* (2R)-3-Sulfolactate => 3-Sulfopyruvate. (2R)-3-Sulfolactate + NAD+ <=> 3-Sulfopyruvate + NADH + H+ (R07136, EC 1.1.1.37). Catalysed by malate dehydrogenase: mdh.
* D-Fructose 6-phosphate => D-Fructose 1,6-bisphosphate. ATP + D-Fructose 6-phosphate <=> ADP + D-Fructose 1,6-bisphosphate (R00756, EC 2.7.1.11). Catalysed by 6-phosphofructokinase 1: pfkA (KP001_06660); ATP-dependent phosphofructokinase / diphosphate-dependent phosphofructokinase: KP001_08765, KP001_09985.
* 3-Phospho-D-glycerate => 3-Phosphonooxypyruvate. 3-Phospho-D-glycerate + NAD+ <=> 3-Phosphonooxypyruvate + NADH + H+ (R01513, EC 1.1.1.95). Catalysed by D-3-phosphoglycerate dehydrogenase / 2-oxoglutarate reductase: serA (KP001_06455).
* CO2 <=> CO. CO + H2O + 2 Oxidized ferredoxin <=> CO2 + 2 Reduced ferredoxin + 2 H+ (R07157, EC 1.2.7.4). Catalysed by anaerobic carbon-monoxide dehydrogenase iron sulfur subunit: KP001_06080, KP001_15485; anaerobic carbon-monoxide dehydrogenase catalytic subunit: cooS (KP001_15480).
* L-Serine => 5,10-Methylenetetrahydromethanopterin. L-Serine + 5,6,7,8-Tetrahydromethanopterin <=> 5,10-Methylenetetrahydromethanopterin + Glycine + H2O (R09099, EC 2.1.2.1). Catalysed by glycine hydroxymethyltransferase: KP001_10360.
* 2-Phospho-D-glycerate <=> 3-Phospho-D-glycerate (R01518, EC 5.4.2.11, 5.4.2.12). Catalysed by 2,3-bisphosphoglycerate-dependent phosphoglycerate mutase: gpmA (KP001_19335); 2,3-bisphosphoglycerate-independent phosphoglycerate mutase: gpmI (KP001_18205); 2,3-bisphosphoglycerate-independent phosphoglycerate mutase: KP001_03925.
* CO2 => Formate. Formate + NADP+ <=> CO2 + NADPH + H+ (R00134, EC 1.17.1.10). Catalysed by formate dehydrogenase (NADP+) alpha subunit: KP001_12875; formate dehydrogenase (NADP+) beta subunit: KP001_12880.
* Formate => CO2. Formate + NAD+ <=> H+ + CO2 + NADH (R00519, EC 1.17.1.9). Catalysed by formate dehydrogenase major subunit: fdnG (KP001_04910); formate dehydrogenase iron-sulfur subunit: KP001_04915.
* Formate => CO2. Formate + Coenzyme F420 <=> CO2 + Reduced coenzyme F420 (R10797, EC 1.17.98.3). Catalysed by formate dehydrogenase (coenzyme F420) beta subunit: KP001_16585.
